One subsystem of EMBL GEMs Snodgrassella alvi wkB2, a genome-scale metabolic model of Snodgrassella alvi wkB2: 10 reactions and 1 gene.
The model file names no subsystems; reactions are grouped by the subsystem or pathway that their identifiers have in BiGG, VMH, KEGG or MetaCyc, so a group may be only a fragment of its pathway.

1. 3 Hydroxyacyl ACPCoA Transacylase
   (R)-3-Hydroxydecanoyl-[acyl-carrier protein] + Coenzyme A ⇌ Acyl carrier protein + (R)-Hydroxydecanoyl-CoA  (cytosol)

2. 3 Hydroxyacyl ACPCoA Transacylase
   (R)-3-Hydroxydodecanoyl-[acyl-carrier protein] + Coenzyme A ⇌ Acyl carrier protein + (R)-3-Hydroxydodecanoyl-CoA  (cytosol)

3. 3 Hydroxyacyl ACPCoA Transacylase
   (R)-3-Hydroxytetradecanoyl-[acyl-carrier protein] + Coenzyme A ⇌ Acyl carrier protein + (R)-3-hydroxytetradecanoyl-coa  (cytosol)

4. 3 Hydroxyacyl ACPCoA Transacylase
   (R)-3-Hydroxyhexanoyl-[acyl-carrier protein] + Coenzyme A ⇌ Acyl carrier protein + (R)-Hydroxyhexanoyl-CoA  (cytosol)

5. 3 Hydroxyacyl ACPCoA Transacylase
   (R)-3-Hydroxyoctanoyl-[acyl-carrier protein] + Coenzyme A ⇌ Acyl carrier protein + (R)-Hydroxyoctanoyl-CoA  (cytosol)

6. 3R  3 Hydroxyacyl CoANADP oxidoreductase, EC 1.1.1.36
   3-Oxooctanoyl-CoA + H+ + Nicotinamide adenine dinucleotide phosphate - reduced ⇌ Nicotinamide adenine dinucleotide phosphate + (R)-Hydroxyoctanoyl-CoA  (cytosol)
   Genes: fabG [WP_025331338_1]

7. 3R  3 Hydroxyacyl CoANADP oxidoreductase, EC 1.1.1.36
   3-Oxohexanoyl-CoA + H+ + Nicotinamide adenine dinucleotide phosphate - reduced ⇌ Nicotinamide adenine dinucleotide phosphate + (R)-Hydroxyhexanoyl-CoA  (cytosol)
   Genes: fabG [WP_025331338_1]

8. 3R  3 Hydroxyacyl CoANADP oxidoreductase, EC 1.1.1.36
   3-Oxotetradecanoyl-CoA + H+ + Nicotinamide adenine dinucleotide phosphate - reduced ⇌ Nicotinamide adenine dinucleotide phosphate + (R)-3-hydroxytetradecanoyl-coa  (cytosol)
   Genes: fabG [WP_025331338_1]

9. R  Hydroxyacyl CoANADP oxidoreductase
   3-Oxododecanoyl-CoA + H+ + Nicotinamide adenine dinucleotide phosphate - reduced ⇌ Nicotinamide adenine dinucleotide phosphate + (R)-3-Hydroxydodecanoyl-CoA  (cytosol)
   Genes: fabG [WP_025331338_1]

10. 3R  3 Hydroxyacyl CoANADP oxidoreductase, EC 1.1.1.36
   3-Oxodecanoyl-CoA + H+ + Nicotinamide adenine dinucleotide phosphate - reduced ⇌ Nicotinamide adenine dinucleotide phosphate + (R)-Hydroxydecanoyl-CoA  (cytosol)
   Genes: fabG [WP_025331338_1]

Subsystem: PHAs Metabolism